Purine catabolism in Brevundimonas diminuta 470 4
Subsystem of AGORA2 Brevundimonas diminuta 470 4, a genome-scale metabolic model of Brevundimonas diminuta 470 4, version 2.01. It holds 6 reactions and 7 genes.

- 5-amino-1-(5-phospho-D-ribosyl)imidazole-4-carboxylate + H+ => 5-amino-1-(5-phospho-D-ribosyl)imidazole + CO2 in the cytosol. 5aizc decarboxylase (EC 4.1.1.21), encoded by (g.29103.CDS.2767 and g.29103.CDS.2571) or g.29103.CDS.2571 or g.29103.CDS.2767.
- Adenosine + H2O + H+ => Inosine + Ammonium in the cytosol. Adenosine Deaminase (EC 3.5.4.4), encoded by g.29103.CDS.2896.
- Adenosine + H2O => Adenine + D-ribose in the cytosol. adenosine hydrolase (EC 3.2.2.8), encoded by g.29103.CDS.915 or g.29103.CDS.1519.
- Guanine + H2O + H+ => Ammonium + Xanthine in the cytosol. Guanine Deaminase (EC 3.5.4.3), encoded by g.29103.CDS.2896.
- Diphosphate + Xanthosine 5-phosphate <=> 5-Phospho-alpha-D-ribose 1-diphosphate + Xanthine in the cytosol. Xanthine phosphoribosyltransferase, reversible (EC 2.4.2.22, 2.4.2.8), encoded by g.29103.CDS.2406.
- H2O + Ureidoglycine <=> Ammonium + (-)-Ureidoglycolate in the cytosol. Ureidoglycine aminohydrolase (EC 3.5.3.26), encoded by g.29103.CDS.2423.